Pathway: Fatty acid elongation - Alternaria alternata
KEGG pathway aalt00062
Organism: Alternaria alternata (Eukaryotes > Fungi > Ascomycetes > Dothideomycetes)
Projected from a reference pathway through KEGG orthologs, so not all of it need apply to this organism.
Class: Metabolism > Lipid metabolism

## Reactions
- (3S)-3-Hydroxyacyl-CoA <=> trans-2,3-Dehydroacyl-CoA. (3S)-3-Hydroxyacyl-CoA <=> trans-2,3-Dehydroacyl-CoA + H2O (R02685, EC 4.2.1.17). Catalysed by enoyl-CoA hydratase: CC77DRAFT_1034282.
- trans-2,3-Dehydroacyl-CoA => Acyl-CoA. Acyl-CoA + NADP+ <=> trans-2,3-Dehydroacyl-CoA + NADPH + H+ (R07162, EC 1.3.1.38). Catalysed by mitochondrial enoyl-[acyl-carrier protein] reductase / trans-2-enoyl-CoA reductase: CC77DRAFT_982294.
- (S)-Hydroxyhexanoyl-CoA <=> trans-Hex-2-enoyl-CoA. (S)-Hydroxyhexanoyl-CoA <=> trans-Hex-2-enoyl-CoA + H2O (R04749, EC 4.2.1.17). Catalysed by enoyl-CoA hydratase: CC77DRAFT_1034282.
- trans-Hex-2-enoyl-CoA => Hexanoyl-CoA. trans-Hex-2-enoyl-CoA + NADPH + H+ <=> Hexanoyl-CoA + NADP+ (R06985, EC 1.3.1.38). Catalysed by mitochondrial enoyl-[acyl-carrier protein] reductase / trans-2-enoyl-CoA reductase: CC77DRAFT_982294.
- (S)-3-Hydroxyoctanoyl-CoA <=> trans-Oct-2-enoyl-CoA. (S)-3-Hydroxyoctanoyl-CoA <=> trans-Oct-2-enoyl-CoA + H2O (R04746, EC 4.2.1.17). Catalysed by enoyl-CoA hydratase: CC77DRAFT_1034282.
- trans-Oct-2-enoyl-CoA => Octanoyl-CoA. Octanoyl-CoA + NADP+ <=> trans-Oct-2-enoyl-CoA + NADPH + H+ (R03776, EC 1.3.1.38). Catalysed by mitochondrial enoyl-[acyl-carrier protein] reductase / trans-2-enoyl-CoA reductase: CC77DRAFT_982294.
- (S)-Hydroxydecanoyl-CoA <=> trans-Dec-2-enoyl-CoA. (S)-Hydroxydecanoyl-CoA <=> trans-Dec-2-enoyl-CoA + H2O (R04744, EC 4.2.1.17). Catalysed by enoyl-CoA hydratase: CC77DRAFT_1034282.
- trans-Dec-2-enoyl-CoA => Decanoyl-CoA. Decanoyl-CoA + NADP+ <=> trans-Dec-2-enoyl-CoA + NADPH + H+ (R04753, EC 1.3.1.38). Catalysed by mitochondrial enoyl-[acyl-carrier protein] reductase / trans-2-enoyl-CoA reductase: CC77DRAFT_982294.
- (S)-3-Hydroxydodecanoyl-CoA <=> 2-trans-Dodecenoyl-CoA. (S)-3-Hydroxydodecanoyl-CoA <=> 2-trans-Dodecenoyl-CoA + H2O (R04170, EC 4.2.1.17). Catalysed by enoyl-CoA hydratase: CC77DRAFT_1034282.
- 2-trans-Dodecenoyl-CoA => Lauroyl-CoA. Lauroyl-CoA + NADP+ <=> 2-trans-Dodecenoyl-CoA + NADPH + H+ (R03856, EC 1.3.1.38). Catalysed by mitochondrial enoyl-[acyl-carrier protein] reductase / trans-2-enoyl-CoA reductase: CC77DRAFT_982294.
- (S)-3-Hydroxytetradecanoyl-CoA <=> trans-Tetradec-2-enoyl-CoA. (S)-3-Hydroxytetradecanoyl-CoA <=> trans-Tetradec-2-enoyl-CoA + H2O (R04740, EC 4.2.1.17). Catalysed by enoyl-CoA hydratase: CC77DRAFT_1034282.
- trans-Tetradec-2-enoyl-CoA => Tetradecanoyl-CoA. Tetradecanoyl-CoA + NADP+ <=> trans-Tetradec-2-enoyl-CoA + NADPH + H+ (R03989, EC 1.3.1.38). Catalysed by mitochondrial enoyl-[acyl-carrier protein] reductase / trans-2-enoyl-CoA reductase: CC77DRAFT_982294.
- (S)-3-Hydroxyhexadecanoyl-CoA <=> trans-Hexadec-2-enoyl-CoA. (S)-3-Hydroxyhexadecanoyl-CoA <=> trans-Hexadec-2-enoyl-CoA + H2O (R04738, EC 4.2.1.17). Catalysed by enoyl-CoA hydratase: CC77DRAFT_1034282.
- trans-Hexadec-2-enoyl-CoA => Palmitoyl-CoA. Palmitoyl-CoA + NADP+ <=> trans-Hexadec-2-enoyl-CoA + NADPH + H+ (R01278, EC 1.3.1.38). Catalysed by mitochondrial enoyl-[acyl-carrier protein] reductase / trans-2-enoyl-CoA reductase: CC77DRAFT_982294.
- Palmitoyl-CoA => Hexadecanoic acid. Palmitoyl-CoA + H2O <=> CoA + Hexadecanoic acid (R01274, EC 3.1.2.22). Catalysed by palmitoyl-protein thioesterase: CC77DRAFT_1021458.
- Malonyl-CoA + Very-long-chain acyl-CoA => Very-long-chain 3-oxoacyl-CoA. Very-long-chain acyl-CoA + Malonyl-CoA <=> Very-long-chain 3-oxoacyl-CoA + CO2 + CoA (R10825, EC 2.3.1.199). Catalysed by fatty acid elongase 3: CC77DRAFT_1059342.
- Very-long-chain 3-oxoacyl-CoA => Very-long-chain (3R)-3-hydroxyacyl-CoA. Very-long-chain (3R)-3-hydroxyacyl-CoA + NADP+ <=> Very-long-chain 3-oxoacyl-CoA + NADPH + H+ (R10826, EC 1.1.1.330). Catalysed by 17beta-estradiol 17-dehydrogenase / very-long-chain 3-oxoacyl-CoA reductase: CC77DRAFT_956395.
- Very-long-chain (3R)-3-hydroxyacyl-CoA => Very-long-chain trans-2,3-dehydroacyl-CoA. Very-long-chain (3R)-3-hydroxyacyl-CoA <=> Very-long-chain trans-2,3-dehydroacyl-CoA + H2O (R10827, EC 4.2.1.134). Catalysed by very-long-chain (3R)-3-hydroxyacyl-CoA dehydratase: CC77DRAFT_23611, CC77DRAFT_951058.
- Very-long-chain trans-2,3-dehydroacyl-CoA => Long-chain acyl-CoA. Very-long-chain acyl-CoA + NADP+ <=> Very-long-chain trans-2,3-dehydroacyl-CoA + NADPH + H+ (R10828, EC 1.3.1.93). Catalysed by very-long-chain enoyl-CoA reductase: CC77DRAFT_979969.

## Modules complete in this genome
- Fatty acid elongation in endoplasmic reticulum (M00415)
